UMP biosynthesis via de novo pathway in Toxoplasma gondii

Class: Pyrimidine metabolism. Proteins placed by automatic annotation (unreviewed entries).

Sub-pathway: orotate from (S)-dihydroorotate (quinone route)
Step 1 of 1: dihydroorotate dehydrogenase (quinone) (EC 1.3.5.2). Genes: Q8MXD1
  (S)-dihydroorotate + a quinone = orotate + a quinol [RHEA:30187]

Sub-pathway: UMP from orotate
Step 2 of 2: orotidine-5'-phosphate decarboxylase (EC 4.1.1.23). Genes: TGRH88_070470 (A0A7J6K2L5)
  orotidine 5'-phosphate + H(+) = UMP + CO2 [RHEA:11596]

Not placed at a step:
Other members. Genes: G9JLZ5, Q8MXA5, Q8TA46, TGRH88_070490 (A0A7J6K2Y9), TGRH88_015640 (A0A7J6KCA0), TGRH88_009090 (A0A7J6KCD9), TGRH88_018910 (A0A7J6KGM0)
